Lipoprotein biosynthesis (diacylglyceryl transfer) in Crinalium epipsammum PCC 9333

Class: Protein modification. Proteins placed by automatic annotation (unreviewed entries).

Member: phosphatidylglycerol--prolipoprotein diacylglyceryl transferase (EC 2.5.1.145). Genes: lgt (Cri9333_4517, K9W4L4)
  L-cysteinyl-[prolipoprotein] + a 1,2-diacyl-sn-glycero-3-phospho-(1'-sn-glycerol) = an S-1,2-diacyl-sn-glyceryl-L-cysteinyl-[prolipoprotein] + sn-glycerol 1-phosphate + H(+) [RHEA:56712]
